Base excision repair - Mucilaginibacter sp. cycad4
KEGG pathway muy03410
Organism: Mucilaginibacter sp. cycad4 (Prokaryotes > Bacteria > Bacteroidota > Mucilaginibacter)
Derived from the reference map by orthology, which does not show that the pathway is active here.
Class: Genetic Information Processing > Replication and repair

Base excision repair (BER) is the predominant DNA damage repair pathway for the processing of small base lesions, derived from oxidation and alkylation damages. BER is normally defined as DNA repair initiated by lesion-specific DNA glycosylases and completed by either of the two sub-pathways: short-patch BER where only one nucleotide is replaced and long-patch BER where 2-13 nucleotides are replaced. Each sub-pathway of BER relies on the formation of protein complexes that assemble at the site of the DNA lesion and facilitate repair in a coordinated fashion. This process of complex formation appears to provide an increase in specificity and efficiency to the BER pathway, thereby facilitating the maintenance of genome integrity by preventing the accumulation of highly toxic repair intermediates.

Genes:
- nth (SNE26_27640): (GenBank) endonuclease III [K10773; EC 3.2.2.-, 4.2.99.18]
- ung (SNE26_06330): (GenBank) uracil-DNA glycosylase [K03648; EC 3.2.2.27]
- mutY (SNE26_21285): (GenBank) A/G-specific adenine glycosylase [K03575; EC 3.2.2.31]
- SNE26_08770: DNA-3-methyladenine glycosylase [K03652; EC 3.2.2.21]
- SNE26_11735: DNA-formamidopyrimidine glycosylase family protein [K10563; EC 3.2.2.23, 4.2.99.18]
- SNE26_24575: DNA-formamidopyrimidine glycosylase family protein [K10563; EC 3.2.2.23, 4.2.99.18]
- SNE26_10035: DNA repair protein [K01247; EC 3.2.2.21]
- SNE26_20035: DNA-3-methyladenine glycosylase 2 family protein [K01247; EC 3.2.2.21]
- SNE26_22595: DNA-3-methyladenine glycosylase I [K01246; EC 3.2.2.20]
- xth (SNE26_12535): (GenBank) exodeoxyribonuclease III [K01142; EC 3.1.11.2]
- SNE26_23535: exodeoxyribonuclease III [K01142; EC 3.1.11.2]
- polA (SNE26_22600): (GenBank) DNA polymerase I [K02335; EC 2.7.7.7]
- recJ (SNE26_29165): (GenBank) single-stranded-DNA-specific exonuclease RecJ [K07462; EC 3.1.-.-]
- ligA (SNE26_18750): (GenBank) NAD-dependent DNA ligase LigA [K01972; EC 6.5.1.2]
